Organism: Ahniella affigens D13, genome GCF_003015185.1 (Gammaproteobacteria); 1 of 7 orthologous groups of one pathway present.

- DotG, Type IVB secretion/DNA transfer system protein DotG/IcmE, contains pentapeptide repeats (COG1357): C7S18_RS18615 (WP_106892977.1, 172 aa)
Not found in this genome: DotC (COG6034), DotD (COG6035), DotE (COG6036), DotF (COG6037), DotH (COG6038), DotN (COG6039)

Pathway or system: Type IVB secretion/DNA transfer system.
